Organism: Streptomyces parvus. Proteins placed by automatic annotation (unreviewed entries).

Member: 5-amino-6-(D-ribitylamino)uracil--L-tyrosine 4-hydroxyphenyl transferase (EC 2.5.1.147); 7,8-didemethyl-8-hydroxy-5-deazariboflavin synthase (EC 4.3.1.32). Genes: FY004_03390 (A0A5D4JL38)
  5-amino-6-(D-ribitylamino)uracil + L-tyrosine + S-adenosyl-L-methionine = 5-amino-5-(4-hydroxybenzyl)-6-(D-ribitylimino)-5,6-dihydrouracil + 2-iminoacetate + 5'-deoxyadenosine + L-methionine + H(+) [RHEA:55200]
  5-amino-5-(4-hydroxybenzyl)-6-(D-ribitylimino)-5,6-dihydrouracil + S-adenosyl-L-methionine = 7,8-didemethyl-8-hydroxy-5-deazariboflavin + 5'-deoxyadenosine + L-methionine + NH4(+) + H(+) [RHEA:55204]

Pathway: coenzyme F0 biosynthesis (cofactor biosynthesis) in Streptomyces parvus.
